ABC transporters - Planctobacterium marinum
KEGG pathway pmaw02010
Organism: Planctobacterium marinum (Prokaryotes > Bacteria > other Gammaproteobacteria > Planctobacterium)
The steps and any description are KEGG's general ones. This genome's genes are matched to them by orthology.
Only part of this genome's gene assignments is listed here.
Class: Environmental Information Processing > Membrane transport

[Interactions and regulation (reference wiring, genes placed by orthology)]
  Orthophosphate is linked to the complex of pstB1 + pstA + pstS (relation type not given).
  Nitrate/Nitrite/Cyanate is linked to MACH26_41220 [nrtC] (relation type not given).
  Sodium cation is linked to MACH26_29770 [natA] (relation type not given).
  Fe3+ is linked to the complex of MACH26_17740 [afuC] + idiA (relation type not given).
  Molybdate is linked to the complex of modC + modB + modA (relation type not given).
  Lipoprotein is linked to lolD (relation type not given).
  Lipopolysaccharide is linked to the complex of lptB + lptG + lptF (relation type not given).
  Heme is linked to the complex of ccmA + ccmB + ccmC (relation type not given).
  Dipeptide/Heme/5-Aminolevulinate is linked to sapB (relation type not given).
  Phospholipid is linked to the complex of mlaF + yrbD (relation type not given).
  Vitamin B12 is linked to btuF (relation type not given).

[Genes]
  MACH26_17740: ABC transporter ATP-binding protein [K02010; EC 7.2.2.7]
  idiA (MACH26_17720): iron(III) transport system substrate-binding protein [K02012]
  modC (MACH26_02640): molybdenum import ATP-binding protein ModC [K02017; EC 7.3.2.5]
  modB (MACH26_02650): molybdate transport system permease protein [K02018]
  modA (MACH26_02660): molybdate transport system substrate-binding protein [K02020]
  pstB1 (MACH26_08380): phosphate import ATP-binding protein PstB 1 [K02036; EC 7.3.2.1]
  pstA (MACH26_08370): phosphate transport system permease protein [K02038]
  pstS (MACH26_08150): phosphate transport system substrate-binding protein [K02040]
  mlaF (MACH26_07240): phospholipid/cholesterol/gamma-HCH transport system ATP-binding protein [K02065]
  yrbD (MACH26_07260): phospholipid/cholesterol/gamma-HCH transport system substrate-binding protein [K02067]
  ccmA (MACH26_32310): cytochrome c biogenesis ATP-binding export protein CcmA [K02193; EC 7.6.2.5]
  ccmB (MACH26_32300): heme exporter protein B [K02194]
  ccmC (MACH26_32290): heme exporter protein C [K02195]
  ccmD (MACH26_32280): heme exporter protein D [K02196]
  btuF (MACH26_12780): vitamin B12 transport system substrate-binding protein [K06858]
  lptB (MACH26_07180): ABC transporter ATP-binding protein [K06861; EC 7.5.2.5]
  lptF (MACH26_04020): lipopolysaccharide export system permease protein [K07091]
  MACH26_29770: ABC transporter [K09697; EC 7.2.2.4]
  lolD (MACH26_22430): lipoprotein-releasing system ATP-binding protein [K09810; EC 7.6.2.-]
  ftsX (MACH26_02120): cell division transport system permease protein [K09811]
  ftsE (MACH26_02130): cell division transport system ATP-binding protein [K09812]
  msbA (MACH26_24390): lipid A export ATP-binding/permease protein MsbA [K11085; EC 7.5.2.6]
  lptG (MACH26_04010): lipopolysaccharide export system permease protein [K11720]
  sapB (MACH26_12420): dipeptide transport system permease protein [K12369]
  MACH26_41220: nitrate ABC transporter ATP-binding protein [K15578; EC 7.3.2.4]
  MACH26_06280: ABC transporter ATP-binding protein [K18893]
  sapA (MACH26_12430): cationic peptide transport system substrate-binding protein [K19226]
  sapC (MACH26_12410): cationic peptide transport system permease protein [K19228]
  sapD (MACH26_12400): cationic peptide transport system ATP-binding protein [K19229]
  sapF (MACH26_12390): cationic peptide transport system ATP-binding protein [K19230]
  atmA (MACH26_26190): ATP-binding cassette, subfamily B, heavy metal transporter [K24821]
